D-xylose degradation in Blastomyces silverae

Class: Carbohydrate metabolism. Proteins placed by automatic annotation (unreviewed entries).

Member: D-xylose reductase (NADH) (EC 1.1.1.430); D-xylose reductase [NAD(P)H] (EC 1.1.1.307); D-xylose reductase (NADPH) (EC 1.1.1.431). Genes: EMPG_12280 (A0A0H1BMY2)
  xylitol + NAD(+) = D-xylose + NADH + H(+) [RHEA:27441]
  xylitol + NADP(+) = D-xylose + NADPH + H(+) [RHEA:27445]
